MapMan bin: Coenzyme metabolism > tetrapyrrol biosynthesis > protoporphyrin IX formation > coproporphyrinogen III oxidase activities > oxygen-dependent coproporphyrinogen III oxidase (HemF)
Species: Lotus japonicus
Database: MapMan bin assignment (PLAZA 5.0)
Identifier: 7.12.4.2.1
Parent bin: Coenzyme metabolism > tetrapyrrol biosynthesis > protoporphyrin IX formation > coproporphyrinogen III oxidase activities

Genes assigned to this bin (2):
- Lj3g0003708
- LjContig00081g0009344
